A KEGG organism pathway
Organism: Mycovorax composti (Prokaryotes > Bacteria > Bacteroidota > Mycovorax)
Derived from the reference map by orthology, which does not show that the pathway is active here.
Only part of this genome's gene assignments is listed here.

## Reactions
- Succinate + Quinone => Fumarate + Hydroquinone. Quinone + Succinate <=> Hydroquinone + Fumarate (R02164, EC 1.3.5.1). Catalysed by succinate dehydrogenase flavoprotein subunit: frdA (PIECOFPK_02840); succinate dehydrogenase iron-sulfur subunit: frdB (PIECOFPK_02839).
- Ubiquinone + NADH + H+ => Ubiquinol + NAD+. Ubiquinone + NADH + H+ + 4 H+ <=> Ubiquinol + NAD+ + 4 H+ (R11945, EC 7.1.1.2). Catalysed by NADH-quinone oxidoreductase subunit A: ndhC (PIECOFPK_01395); NADH-quinone oxidoreductase subunit B: ndhK (PIECOFPK_01394); NADH-quinone oxidoreductase subunit D: nqo4 (PIECOFPK_01392); NADH-quinone oxidoreductase subunit E: nqo2 (PIECOFPK_01391); NADH-quinone oxidoreductase subunit F: nqo1 (PIECOFPK_01390); NADH-quinone oxidoreductase subunit G: PIECOFPK_01389; NADH-quinone oxidoreductase subunit H: nuoH (PIECOFPK_01388); NADH-quinone oxidoreductase subunit I: nqo9 (PIECOFPK_01387); NADH-quinone oxidoreductase subunit J: nuoJ (PIECOFPK_01386); NADH-quinone oxidoreductase subunit K: PIECOFPK_01385; NADH-quinone oxidoreductase subunit L: PIECOFPK_01384.

## Other genes on the map
- cydA (PIECOFPK_02292): (GenBank) Cytochrome bd ubiquinol oxidase subunit 1 [K00425; EC 7.1.1.7]
- cydB (PIECOFPK_02293): (GenBank) Cytochrome bd-I ubiquinol oxidase subunit 2 [K00426; EC 7.1.1.7]
- ppa (PIECOFPK_02574): (GenBank) Inorganic pyrophosphatase [K01507; EC 3.6.1.1]
- atpF (PIECOFPK_00083): F-type H+-transporting ATPase subunit b [K02109]
- atpH_2 (PIECOFPK_00084): F-type H+-transporting ATPase subunit c [K02110]
- atpA (PIECOFPK_00914): (GenBank) ATP synthase subunit alpha [K02111; EC 7.1.2.2, 7.2.2.1]
- atpD (PIECOFPK_01252): (GenBank) ATP synthase subunit beta [K02112; EC 7.1.2.2, 7.2.2.1]
- atpC (PIECOFPK_01253): F-type H+-transporting ATPase subunit epsilon [K02114]
- atpG (PIECOFPK_02653): F-type H+-transporting ATPase subunit gamma [K02115]
- cyoE (PIECOFPK_00612): (GenBank) Protoheme IX farnesyltransferase [K02257; EC 2.5.1.141]
- coxN (PIECOFPK_00611): (GenBank) Alternative cytochrome c oxidase subunit 1 [K02274; EC 7.1.1.9]
- PIECOFPK_00610: hypothetical protein [K02275; EC 7.1.1.9]
- PIECOFPK_00614: hypothetical protein [K02276; EC 7.1.1.9]
- PIECOFPK_00585: NADH dehydrogenase-like protein [K03885; EC 1.6.5.9]
- PIECOFPK_01173: hypothetical protein [K15862; EC 7.1.1.9]

Name of this pathway: Oxidative phosphorylation - Mycovorax composti
KEGG pathway cbam00190
Class: Metabolism > Energy metabolism

## Modules complete in this genome
- Cytochrome c oxidase, prokaryotes (M00155)
